A KEGG organism pathway
Organism: Roseomonas mucosa (Prokaryotes > Bacteria > Alphaproteobacteria > Roseomonas)
Projected from a reference pathway through KEGG orthologs, so not all of it need apply to this organism.
Only part of this genome's gene assignments is listed here.

Reactions
  Benzoyl phosphate => Benzoate. Benzoyl phosphate + H2O <=> Benzoate + Orthophosphate (R01421, EC 3.6.1.7). Catalysed by acylphosphatase: FOB66_07450.
  Vanillate => 3,4-Dihydroxybenzoate. Vanillate + Oxygen + NADH + H+ <=> 3,4-Dihydroxybenzoate + NAD+ + H2O + Formaldehyde (R05274, EC 1.14.13.82). Catalysed by vanillate monooxygenase: FOB66_01760.
  4-Hydroxyphenylglyoxylate => 4-Hydroxybenzaldehyde. 4-Hydroxyphenylglyoxylate <=> 4-Hydroxybenzaldehyde + CO2 (R02672, EC 4.1.1.7). Catalysed by benzoylformate decarboxylase: FOB66_20895.
  alpha-Oxo-benzeneacetic acid => Benzaldehyde. alpha-Oxo-benzeneacetic acid <=> Benzaldehyde + CO2 (R01764, EC 4.1.1.7). Catalysed by benzoylformate decarboxylase: FOB66_20895.
  Phenol => Catechol. Phenol + Oxygen + NADPH + H+ <=> Catechol + NADP+ + H2O (R00815, EC 1.14.13.7). Catalysed by phenol 2-monooxygenase (NADPH): FOB66_01935.
  Crotonoyl-CoA => (S)-3-Hydroxybutanoyl-CoA. (S)-3-Hydroxybutanoyl-CoA <=> Crotonoyl-CoA + H2O (R03026, EC 4.2.1.17). Catalysed by enoyl-CoA hydratase: FOB66_13910.
  Benzonitrile => Benzamide. Benzonitrile + H2O <=> Benzamide (R05596, EC 4.2.1.84). Catalysed by nitrile hydratase subunit alpha: FOB66_14305; nitrile hydratase subunit beta: FOB66_14310, FOB66_14315.
  Benzamide => Benzoate. Benzamide + H2O <=> Benzoate + Ammonia (R05590, EC 3.5.1.4). Catalysed by amidase: FOB66_03065, FOB66_07675, FOB66_07685, FOB66_20310.
  2-Pyrone-4,6-dicarboxylate => (1E)-4-Oxobut-1-ene-1,2,4-tricarboxylate. 2-Pyrone-4,6-dicarboxylate + H2O <=> (1E)-4-Oxobut-1-ene-1,2,4-tricarboxylate (R04277, EC 3.1.1.57). Catalysed by 2-pyrone-4,6-dicarboxylate lactonase: FOB66_01820.
  Gallate => (1E)-4-Oxobut-1-ene-1,2,4-tricarboxylate. Gallate + Oxygen <=> (1E)-4-Oxobut-1-ene-1,2,4-tricarboxylate (R09565, EC 1.13.11.57). Catalysed by gallate dioxygenase: FOB66_01800.

Other genes on the map
  FOB66_02760: p-hydroxycinnamoyl CoA hydratase/lyase [K18383; EC 4.1.2.61]

This pathway is Aminobenzoate degradation - Roseomonas mucosa.
KEGG pathway rmuc00627
Class: Metabolism > Xenobiotics biodegradation and metabolism
